# Lysine degradation - Thiomonas intermedia
KEGG pathway tin00310
Organism: Thiomonas intermedia (Prokaryotes > Bacteria > Betaproteobacteria > Thiomonas)
Projected from a reference pathway through KEGG orthologs, so not all of it need apply to this organism.
Class: Metabolism > Amino acid metabolism

[Reactions]
5-Oxopentanoate <=> Glutarate. 5-Oxopentanoate + NAD+ + H2O <=> Glutarate + NADH + H+ (R02401, EC 1.2.1.20). Catalysed by succinate-semialdehyde dehydrogenase / glutarate-semialdehyde dehydrogenase: Tint_0777.
Glutaryl-CoA => Crotonoyl-CoA. Glutaryl-CoA + Electron-transferring flavoprotein <=> Crotonoyl-CoA + Reduced electron-transferring flavoprotein + CO2 (R02488, EC 1.3.8.6). Catalysed by glutaryl-CoA dehydrogenase: Tint_0248.
Crotonoyl-CoA => (S)-3-Hydroxybutanoyl-CoA. (S)-3-Hydroxybutanoyl-CoA <=> Crotonoyl-CoA + H2O (R03026, EC 4.2.1.17). Catalysed by enoyl-CoA hydratase: Tint_0302.
Acetoacetyl-CoA => Acetyl-CoA. 2 Acetyl-CoA <=> CoA + Acetoacetyl-CoA (R00238, EC 2.3.1.9). Catalysed by acetyl-CoA C-acetyltransferase: Tint_1316, Tint_2730.
D-Lysine <=> 6-Amino-2-oxohexanoate (R13034). Catalysed by D-lysine oxidase: Tint_2455.
[Dihydrolipoyllysine-residue succinyltransferase] S-glutaryldihydrolipoyllysine => Glutaryl-CoA. Glutaryl-CoA + Enzyme N6-(dihydrolipoyl)lysine <=> CoA + [Dihydrolipoyllysine-residue succinyltransferase] S-glutaryldihydrolipoyllysine (R02571, EC 2.3.1.61). Catalysed by 2-oxoglutarate dehydrogenase E2 component (dihydrolipoamide succinyltransferase): Tint_1345.
Enzyme N6-(dihydrolipoyl)lysine => Enzyme N6-(lipoyl)lysine. Enzyme N6-(dihydrolipoyl)lysine + NAD+ <=> Enzyme N6-(lipoyl)lysine + NADH + H+ (R07618, EC 1.8.1.4). Catalysed by dihydrolipoyl dehydrogenase: Tint_0057, Tint_1346, Tint_1808, Tint_2305.
D-Lysine <=> 6-Amino-2-oxohexanoate. D-Lysine + 2-Oxo acid <=> 6-Amino-2-oxohexanoate + D-Amino acid (R02851, EC 2.6.1.21). Catalysed by D-alanine transaminase: Tint_2884.
